Organism: Aspergillus novoparasiticus. Proteins placed by automatic annotation (unreviewed entries).

Member: very-long-chain (3R)-3-hydroxyacyl-CoA dehydratase (EC 4.2.1.134). Genes: BDV33DRAFT_28570 (A0A5N6EAL5), BDV33DRAFT_176201 (A0A5N6EKD4)
  a very-long-chain (3R)-3-hydroxyacyl-CoA = a very-long-chain (2E)-enoyl-CoA + H2O [RHEA:45812]
Member: very-long-chain 3-oxoacyl-CoA reductase (EC 1.1.1.330). Genes: BDV33DRAFT_147798 (A0A5N6EHN7)
  a very-long-chain (3R)-3-hydroxyacyl-CoA + NADP(+) = a very-long-chain 3-oxoacyl-CoA + NADPH + H(+) [RHEA:48680]

Pathway: fatty acid biosynthesis (lipid metabolism) in Aspergillus novoparasiticus.
